A KEGG organism pathway
Organism: Sphingobium yanoikuyae (Prokaryotes > Bacteria > Alphaproteobacteria > Sphingobium)
Genes are placed on KEGG's reference pathway by orthology. The organism may not use every step.

Reactions:
KDO2-lipid IVA => Lauroyl-KDO2-lipid IV(A). Dodecanoyl-[acyl-carrier protein] + KDO2-lipid IVA <=> Lauroyl-KDO2-lipid IV(A) + Acyl-carrier protein (R05146, EC 2.3.1.241). Catalysed by Kdo2-lipid IVA lauroyltransferase/acyltransferase: A6768_13515.
Octadecanoyl-[acyl-carrier protein] + H. pylori KDO2-lipid IVA <=> Stearoyl-KDO2-lipid IVA + Acyl-carrier protein (R12193, EC 2.3.1.-). Catalysed by Kdo2-lipid IVA lauroyltransferase/acyltransferase: A6768_13515.

Name of this pathway: Lipopolysaccharide biosynthesis - Sphingobium yanoikuyae
KEGG pathway sya00540
Class: Metabolism > Glycan biosynthesis and metabolism
